Organism: Salvia bowleyana
Source: MapMan bin assignment (PLAZA 5.0)

Genes assigned to this bin (3):
- SalBow3G2251
- SalBow5G2475
- SalBow8G3863

MapMan bin: Cell wall organisation > lignin > monolignol biosynthesis > ferulate 5-hydroxylase (F5H)
Identifier: 21.6.1.6
Parent bin: Cell wall organisation > lignin > monolignol biosynthesis
